One subsystem of EMBL GEMs Bacillus azotoformans LMG 9581, a genome-scale metabolic model of Bacillus azotoformans LMG 9581: 5 reactions and 4 genes.
The model file names no subsystems; reactions are grouped by the subsystem or pathway that their identifiers have in BiGG, VMH, KEGG or MetaCyc, so a group may be only a fragment of its pathway.

reaction | equation | compartment | EC | gene rule | PMID
Carboxyspermidine dehydrogenase | L-Aspartate 4-semialdehyde + H+ + Nicotinamide adenine dinucleotide phosphate - reduced + Putrescine -> H2O + Nicotinamide adenine dinucleotide phosphate + Carboxyspermidine | cytosol | 1.5.1.43 | P9E47_RS02375 [WP_004432018_1] | -
Carboxynorspermidine decarboxylase | H+ + Carboxyspermidine -> CO2 + Spermidine | cytosol | 4.1.1.96 | WP_004432020.1 | -
Phenylacetate-CoA ligase (hydroxyphenylacetate) | ATP + Coenzyme A + 4-Hydroxyphenylacetate -> AMP + Diphosphate + 4 Hydroxyphenylacetyl CoA C29H42N7O18P3S | cytosol | 6.2.1.- | WP_004432199.1 | -
Pyridoxal-5-phosphate synthase | Glyceraldehyde 3-phosphate + L-Glutamine + Alpha-D-Ribose 5-phosphate -> L-Glutamate + H+ + 3 H2O + Phosphate + Pyridoxal 5'-phosphate | cytosol | - | - | -
Ornithine transacetylase | N2-Acetyl-L-ornithine + L-Glutamate <-> N-Acetyl-L-glutamate + Ornithine | cytosol | 2.3.1.35 | P9E47_RS11640 [WP_003329236_1] | -

Genes: WP_004432020.1, P9E47_RS02375, P9E47_RS11640, WP_004432199.1

Subsystem: Amino Acid Metabolism